MapMan bin: Chromatin organisation > post-translational histone modification > histone deacetylation > HD1 histone deacetylase family > class-I histone deacetylase activities > HDA9-PWR deacetylation complex > component HOS15
Species: Lotus japonicus
Database: MapMan bin assignment (PLAZA 5.0)
Identifier: 12.3.2.1.1.1.3
Parent bin: Chromatin organisation > post-translational histone modification > histone deacetylation > HD1 histone deacetylase family > class-I histone deacetylase activities > HDA9-PWR deacetylation complex

Genes assigned to this bin (1):
- Lj2g0012944
